Aromatic Acid Breakdown in Caulobacter henricii CB4
Subsystem of EMBL GEMs Caulobacter henricii CB4, a genome-scale metabolic model of Caulobacter henricii CB4. It holds 3 reactions and 3 genes.
The model file names no subsystems; reactions are grouped by the subsystem or pathway that their identifiers have in BiGG, VMH, KEGG or MetaCyc, so a group may be only a fragment of its pathway.

reaction | equation | compartment | EC | gene rule | PMID
HPA permease | H+ [periplasm] + 3 Hydroxyphenylacetic acid [periplasm] => H+ [cytosol] + 3 Hydroxyphenylacetic acid [cytosol] | several | - | WP_062143640.1 | -
HPA monooxygenase | H+ + NADH + O2 + 3 Hydroxyphenylacetic acid => H2O + NAD+ + 3-4-Dihydroxyphenylacetate | cytosol | 1.14.14.9 | - | -
Phenylacetic acid transport via outer membrane porin | Phenylacetic acid [extracellular space] <=> Phenylacetic acid [periplasm] | several | - | WP_062146008.1 or WP_062147009.1 | -

Genes: WP_062143640.1, WP_062146008.1, WP_062147009.1